Organism: Acidovorax carolinensis. Proteins placed by automatic annotation (unreviewed entries).

Member: anhydro-N-acetylmuramic acid kinase (EC 2.7.1.170). Genes: anmK (CBP34_16365, A0A240U503), anmK (CBP36_15975, A0A240UGF5)
  1,6-anhydro-N-acetyl-beta-muramate + ATP + H2O = N-acetyl-D-muramate 6-phosphate + ADP + H(+) [RHEA:24952]
Member: UDP-N-acetylmuramate L-alanyl-gamma-D-glutamyl-meso-2,6-diaminoheptanedioate ligase (EC 6.3.2.45). Genes: mpl (CBP34_03460, A0A240TZ57), mpl (CBP36_03950, A0A240U9F0)
  UDP-N-acetyl-alpha-D-muramate + L-alanyl-gamma-D-glutamyl-meso-2,6-diaminopimelate + ATP = UDP-N-acetyl-alpha-D-muramoyl-L-alanyl-gamma-D-glutamyl-meso-2,6-diaminopimelate + ADP + phosphate + H(+) [RHEA:29563]
Other members. Genes: nagZ (CBP34_14325, A0A240U5E7), nagZ (CBP36_14300, A0A240UFL1)

Pathway: peptidoglycan recycling (cell wall biogenesis) in Acidovorax carolinensis.
